CMP-3-deoxy-D-manno-octulosonate biosynthesis in Deferribacter desulfuricans SSM1

Class: Nucleotide-sugar biosynthesis. Proteins placed by automatic annotation (unreviewed entries).

Sub-pathway: CMP-3-deoxy-D-manno-octulosonate from 3-deoxy-D-manno-octulosonate and CTP
Step 1 of 1: 3-deoxy-manno-octulosonate cytidylyltransferase (EC 2.7.7.38). Genes: kdsB (DEFDS_1036, D3PD33)
  3-deoxy-alpha-D-manno-oct-2-ulosonate + CTP = CMP-3-deoxy-beta-D-manno-octulosonate + diphosphate [RHEA:23448]
